# Cell cycle organisation > organelle division > mitochondrion and peroxisome division > mitochondrial fission factor (NETWORK/ELM1)

Organism: Marchantia polymorpha
Source: MapMan bin assignment (PLAZA 5.0)

Genes assigned to this bin (1):
- Mapoly0038s0050

Identifier: 13.6.2.4
Parent bin: Cell cycle organisation > organelle division > mitochondrion and peroxisome division
